Ppp3cc
Organism: Mus musculus (translated from human by orthology)
Modification: phosphorylation

Substrates and sites (the sources may list a subunit or partner of the modifying enzyme):
Bad: Ser112 [SIGNOR; PMID 10195903]; Ser136 [SIGNOR; PMID 10195903]
Dnm1l: Ser643 [SIGNOR; PMID 18838687]
Dnm2: Ser764 [SIGNOR; PMID 20496096]
Flna: Ser2152 [SIGNOR; PMID 16442073]
Ksr2: Ser198 [SIGNOR; PMID 19560418]; Thr291 [SIGNOR; PMID 19560418]; Ser314 [SIGNOR; PMID 19560418]
Nfatc2: Ser170 [SIGNOR; PMID 11030334]; Ser173 [SIGNOR; PMID 11030334]; Ser174 [SIGNOR; PMID 11030334]; Ser176 [SIGNOR; PMID 11030334]; Ser177 [SIGNOR; PMID 11030334]; Ser182 [SIGNOR; PMID 11030334]; Ser215 [SIGNOR; PMID 11030334]; Ser219 [SIGNOR; PMID 11030334]; Ser223 [SIGNOR; PMID 11030334]; Ser270 [SIGNOR; PMID 11030334]; Ser274 [SIGNOR; PMID 11030334]; Ser276 [SIGNOR; PMID 11030334]; Ser282 [SIGNOR; PMID 11030334]; Ser328 [SIGNOR; PMID 11030334]
Ppp1r1a: Ser67 [SIGNOR; PMID 11278334]